Exchange and demand reactions in Rhodothermus profundi DSM 22212
Subsystem of EMBL GEMs Rhodothermus profundi DSM 22212, a genome-scale metabolic model of Rhodothermus profundi DSM 22212. It holds 124 reactions.

Boundary reactions, extracellular space, both ways: D-Glucose; H2O; H+; 2-Phosphoglycolate; L-Leucine; 3-Methylbutanoic acid; L-alanine-D-glutamate-meso-2,6-diaminoheptanedioate; 4-Hydroxybenzoate; L-Alanine; Chloride; Acetoacetate; Acetaldehyde; Acetate; Phosphate; Adenosine; Ammonium; Adenine; L-Malate; D-Alanyl-D-alanine; L-Cysteine; D-Alanine; Glycine; Cys-Gly; D Arabinose; Fe3+; L-Lysine; L-Aspartate; Potassium; L-Proline; Cellobiose; Methanol; Butyrate (n-C4:0); Benzoate; Calcium; Cellulose (n=4 repeating units); N,N'-diacetylchitobiose; Citrate; Magnesium; Mn2+; Co2+; Zinc; Succinate; Formate; Oxalate; CO2; Cu2+; Cu+; O2; L-Glutamate; Cytidine; Deoxyadenosine; Decanoate (n-C10:0); Deoxycytidine; 2-Dehydro-3-deoxy-D-gluconate; Dihydroxyacetone; D-Serine; Deoxyuridine; Celluose (n=500 repeating units, beta-1,4 glc); D-Galacturonate; Ethanolamine; Ethanol; H2; Fe2+; Enterochelin; Fe-enterobactin; Folate; D-Fructose; D-Glucose 1-phosphate; Sn-Glycero-3-phosphoethanolamine; Alpha-D-Galactose 1-phosphate; D-Galactose; Galactitol; Reduced glutathione; D-Glucuronate; Beta-1,3/1,4-glucan (Barley, n=1500, Glc beta1->3,4 Glc); Beta-1,3/1,4-glucan (Barley, n=6, Glc beta1->3,4 Glc); Beta-1,3/1,4-glucan (Barley, n=4, Glc beta1->3,4 Glc); Glycerol; Guanine; Hydrogen sulfide; 3-hydroxycinnamic acid; Protoheme; 4-Hydroxyphenylacetate; Hypoxanthine; Isobutyrate; Indole 3 acetaldehyde; L-Isoleucine; Myo-Inositol; Lactose; L-Lactate; Laminaribiose; Maltoheptaose; Maltohexaose; D-Mannose; Melibiose; Molybdate; Undecaprenyl-diphospho-N-acetylmuramoyl-(N-acetylglucosamine)-L-ala-D-glu-meso-2,6-diaminopimeloyl-D-ala-D-ala; Nitrite; Nitrate; Uridine; Undecaprenyl diphosphate galactose-rhamnose-mannose-abequose-acetyl; Octanoate (n-C8:0); Phthiocerol dimycocerosate A (Mtb); (R)-Pantothenate; Propionate (n-C3:0); Pyruvate; Sulfate; Urate; L-Valine; Spermidine; Sulfur; L-tartrate; Thymidine; Trimethylamine; Trimethylamine N-oxide; Toluene; Thiosulfate; Xylotriose; Xylobiose.
Boundary reactions, cytosol, leaves the system: 4-Hydroxy-benzyl alcohol; 5'-deoxyribose; Bis-molybdopterin guanine dinucleotide; Lipoate (protein bound); Siroheme.